Polyketide sugar unit biosynthesis - Vitreoscilla massiliensis
KEGG pathway vms00523
Organism: Vitreoscilla massiliensis (Prokaryotes > Bacteria > Betaproteobacteria > Vitreoscilla)
Projected from a reference pathway through KEGG orthologs, so not all of it need apply to this organism.
Class: Metabolism > Metabolism of terpenoids and polyketides

## dTDP-L-Rha biosynthesis, Glc-1P => dTDP-L-Rha (module M00793, complete in this genome)
1) D-Glucose 1-phosphate => dTDP-glucose. dTTP + D-Glucose 1-phosphate <=> Diphosphate + dTDP-glucose (R02328, EC 2.7.7.24). Catalysed by glucose-1-phosphate thymidylyltransferase: rfbA (LVJ82_06265).
2) dTDP-glucose => dTDP-4-oxo-6-deoxy-D-glucose. dTDP-glucose <=> dTDP-4-oxo-6-deoxy-D-glucose + H2O (R06513, EC 4.2.1.46). Catalysed by dTDP-glucose 4,6-dehydratase: rfbB (LVJ82_06260).
3) dTDP-4-oxo-6-deoxy-D-glucose <=> dTDP-4-dehydro-beta-L-rhamnose (R06514, EC 5.1.3.13). Catalysed by dTDP-4-dehydrorhamnose 3,5-epimerase: rfbC (LVJ82_06270).
4) dTDP-4-dehydro-beta-L-rhamnose => dTDP-L-rhamnose. dTDP-L-rhamnose + NADP+ <=> dTDP-4-dehydro-beta-L-rhamnose + NADPH + H+ (R02777, EC 1.1.1.133). Catalysed by dTDP-4-dehydrorhamnose reductase: rfbD (LVJ82_06275).

## Compounds on the reference map, across all species
D-Glucose 1-phosphate; dTDP-4-dehydro-beta-L-rhamnose; dTDP-glucose; dTDP-6-deoxy-beta-L-talose; dTDP-L-rhamnose; dTDP-4-amino-4,6-dideoxy-D-glucose; dTDP-D-glucuronate; dTDP-3,4-dioxo-2,6-dideoxy-D-glucose; dTDP-D-fucose; dTDP-4-dimethylamino-4,6-dideoxy-5-C-methyl-D-allose; dTDP-4-oxo-5-C-methyl-L-rhamnose; dTDP-4-amino-4,6-dideoxy-5-C-methyl-D-allose; dTDP-4-oxo-6-deoxy-D-glucose; dTDP-3-oxo-6-deoxy-D-glucose; dTDP-3-oxo-4,6-dideoxy-D-glucose; dTDP-3-amino-3,4,6-trideoxy-D-glucose; dTDP-D-desosamine; dTDP-6-deoxy-D-allose; dTDP-3-methyl-4-oxo-2,6-dideoxy-L-allose; dTDP-L-mycarose; Maltol; dTDP-L-megosamine; dTDP-L-olivose; dTDP-L-oleandrose; dTDP-4-oxo-2,6-dideoxy-D-glucose; dTDP-3-amino-3,6-dideoxy-D-glucose; dTDP-4-oxo-6-deoxy-D-allose; dTDP-4-oxo-2,6-dideoxy-L-mannose; dTDP-4-oxo-2,6-dideoxy-D-allose; dTDP-D-mycaminose; dTDP-3-amino-2,3,6-trideoxy-4-keto-D-glucose; dTDP-5-dimethyl-L-lyxose; dTDP-3-oxo-2,6-dideoxy-D-glucose; dTDP-2,6-dideoxy-D-kanosamine; dTDP-D-angolosamine; dTDP-4-oxo-2,3,6-trideoxy-D-glucose; dTDP-4-amino-2,3,4,6-tetradeoxy-D-glucose; dTDP-D-forosamine; dTDP-3-methyl-4-oxo-2,6-dideoxy-D-glucose; dTDP-3-amino-3,6-dideoxy-alpha-D-galactopyranose; dTDP-3-dimethylamino-3,6-dideoxy-alpha-D-galactopyranose; dTDP-3-dehydro-6-deoxy-alpha-D-galactopyranose; dTDP-3-acetamido-3,6-dideoxy-alpha-D-galactopyranose; dTDP-alpha-D-fucofuranose; dTDP-3-O-methyl-4-oxo-2,6-dideoxy-L-mannose; dTDP-3-N,N-dimethylamino-2,3,6-trideoxy-4-keto-D-glucose; dTDP-3-N,N-dimethylamino-4-oxo-2,3,6-trideoxy-L-allose; dTDP-4-hydroxyamino-4,6-dideoxy-alpha-D-glucose; dTDP-4-deoxy-4-thio-alpha-D-digitoxose; dTDP-3-O-methyl-beta-L-rhamnose; dTDP-4-oxo-alpha-D-xylose; dTDP-4-oxo-2-deoxy-alpha-D-pentos-2-ene; dTDP-4-oxo-2-deoxy-beta-L-xylose; dTDP-4-amino-2,4-dideoxy-beta-L-xylose; dTDP-4-methylamino-2,4-dideoxy-beta-L-xylose; dTDP-4-ethylamino-3-O-methyl-2,4-dideoxy-L-threo-pentopyranose; dTDP-3-methyl-4-oxo-alpha-D-ribopyranose; dTDP-madurosamine

## Modules complete in this genome
dTDP-L-Rha biosynthesis, Glc-1P => dTDP-L-Rha (M00793)

## Related pathways
Novobiocin biosynthesis; Amino sugar and nucleotide sugar metabolism; Streptomycin biosynthesis
